Lipoic acid metabolism - Emergencia timonensis
KEGG pathway etm00785
Organism: Emergencia timonensis (Prokaryotes > Bacteria > Clostridia > Emergencia)
The steps and any description are KEGG's general ones. This genome's genes are matched to them by orthology.
Class: Metabolism > Metabolism of cofactors and vitamins

Reactions
Enzyme N6-(dihydrolipoyl)lysine <=> Enzyme N6-(lipoyl)lysine. Enzyme N6-(dihydrolipoyl)lysine + NAD+ <=> Enzyme N6-(lipoyl)lysine + NADH + H+ (R07618, EC 1.8.1.4). Catalysed by dihydrolipoyl dehydrogenase: acoL (CE91St48_33920), CE91St48_27720.
Dihydrolipoylprotein <=> Lipoylprotein. Dihydrolipoylprotein + NAD+ <=> Lipoylprotein + NADH + H+ (R03815, EC 1.8.1.4). Catalysed by dihydrolipoyl dehydrogenase: acoL, CE91St48_27720.
Links Thiamin diphosphate + 3-Methyl-2-oxobutanoic acid and 2-Methyl-1-hydroxypropyl-ThPP. 3-Methyl-2-oxobutanoic acid + Thiamin diphosphate <=> 2-Methyl-1-hydroxypropyl-ThPP + CO2 (R07599, EC 1.2.4.4). Catalysed by 2-oxoisovalerate dehydrogenase E1 component subunit beta: CE91St48_34070.
Links 2-Methyl-1-hydroxypropyl-ThPP + Enzyme N6-(lipoyl)lysine and Thiamin diphosphate + [Dihydrolipoyllysine-residue (2-methylpropanoyl)transferase] S-(2-methylpropanoyl)dihydrolipoyllysine. 2-Methyl-1-hydroxypropyl-ThPP + Enzyme N6-(lipoyl)lysine <=> [Dihydrolipoyllysine-residue (2-methylpropanoyl)transferase] S-(2-methylpropanoyl)dihydrolipoyllysine + Thiamin diphosphate (R07600, EC 1.2.4.4). Catalysed by 2-oxoisovalerate dehydrogenase E1 component subunit beta: CE91St48_34070.
Links Thiamin diphosphate + 4-Methyl-2-oxopentanoate and 3-Methyl-1-hydroxybutyl-ThPP. 4-Methyl-2-oxopentanoate + Thiamin diphosphate <=> 3-Methyl-1-hydroxybutyl-ThPP + CO2 (R07601, EC 1.2.4.4). Catalysed by 2-oxoisovalerate dehydrogenase E1 component subunit beta: CE91St48_34070.
Links 3-Methyl-1-hydroxybutyl-ThPP + Enzyme N6-(lipoyl)lysine and Thiamin diphosphate + [Dihydrolipoyllysine-residue (2-methylpropanoyl)transferase] S-(3-methylbutanoyl)dihydrolipoyllysine. 3-Methyl-1-hydroxybutyl-ThPP + Enzyme N6-(lipoyl)lysine <=> [Dihydrolipoyllysine-residue (2-methylpropanoyl)transferase] S-(3-methylbutanoyl)dihydrolipoyllysine + Thiamin diphosphate (R07602, EC 1.2.4.4). Catalysed by 2-oxoisovalerate dehydrogenase E1 component subunit beta: CE91St48_34070.
Links Thiamin diphosphate + (S)-3-Methyl-2-oxopentanoic acid and 2-Methyl-1-hydroxybutyl-ThPP. (S)-3-Methyl-2-oxopentanoic acid + Thiamin diphosphate <=> 2-Methyl-1-hydroxybutyl-ThPP + CO2 (R07603, EC 1.2.4.4). Catalysed by 2-oxoisovalerate dehydrogenase E1 component subunit beta: CE91St48_34070.
Links 2-Methyl-1-hydroxybutyl-ThPP + Enzyme N6-(lipoyl)lysine and Thiamin diphosphate + [Dihydrolipoyllysine-residue (2-methylpropanoyl)transferase] S-(2-methylbutanoyl)dihydrolipoyllysine. 2-Methyl-1-hydroxybutyl-ThPP + Enzyme N6-(lipoyl)lysine <=> [Dihydrolipoyllysine-residue (2-methylpropanoyl)transferase] S-(2-methylbutanoyl)dihydrolipoyllysine + Thiamin diphosphate (R07604, EC 1.2.4.4). Catalysed by 2-oxoisovalerate dehydrogenase E1 component subunit beta: CE91St48_34070.
(R)-Lipoate => Lipoyl-AMP. ATP + (R)-Lipoate <=> Diphosphate + Lipoyl-AMP (R07770, EC 6.3.1.20). Catalysed by lipoate---protein ligase: lplA (CE91St48_33860), CE91St48_27710.
Octanoic acid => [Lipoyl-carrier protein E2]-N6-octanoyl-L-lysine. ATP + Octanoic acid + Lipoyl-carrier protein E2 <=> [Lipoyl-carrier protein E2]-N6-octanoyl-L-lysine + AMP + Diphosphate (R12429, EC 6.3.1.20). Catalysed by lipoate---protein ligase: lplA, CE91St48_27710.
(R)-Lipoate => Lipoylprotein. ATP + (R)-Lipoate + Glycine cleavage system H <=> Lipoylprotein + AMP + Diphosphate (R12433, EC 6.3.1.20). Catalysed by lipoate---protein ligase: lplA, CE91St48_27710.
Dihydrolipoate => Dihydrolipoyl-AMP. ATP + Dihydrolipoate <=> Dihydrolipoyl-AMP + Diphosphate (R12434). Catalysed by lipoate---protein ligase: lplA, CE91St48_27710.
(R)-Lipoate => Enzyme N6-(lipoyl)lysine. ATP + (R)-Lipoate + Lipoyl-carrier protein E2 <=> Enzyme N6-(lipoyl)lysine + AMP + Diphosphate (R12449, EC 6.3.1.20). Catalysed by lipoate---protein ligase: lplA, CE91St48_27710.

Modules complete in this genome
Pyruvate oxidation, pyruvate => acetyl-CoA (M00307)
